Thiamine metabolism - Anopheles funestus (African malaria mosquito)
KEGG pathway afun00730
Organism: Anopheles funestus (African malaria mosquito) (Eukaryotes > Animals > Insects > Diptera)
Genes are placed on KEGG's reference pathway by orthology. The organism may not use every step.
Class: Metabolism > Metabolism of cofactors and vitamins

## Reactions
- Thiamin monophosphate => Thiamine. Thiamin monophosphate + H2O <=> Thiamine + Orthophosphate (R02135, EC 3.1.3.1, 3.1.3.2). Catalysed by alkaline phosphatase: 125760679, 125761005, 125767016, 125769857, 125769869, 125771298, 125771532, 125771971; low molecular weight phosphotyrosine protein phosphatase: 125760729, 125765172.
- Thiamine => Thiamin diphosphate. ATP + Thiamine <=> AMP + Thiamin diphosphate (R00619, EC 2.7.6.2). Catalysed by thiamine pyrophosphokinase: 125764750.
- Thiamin diphosphate => Thiamin triphosphate. Thiamin diphosphate + ADP <=> Thiamin triphosphate + AMP (R11319, EC 2.7.4.3). Catalysed by adenylate kinase: Ak1 (125763577), Ak2 (125767293).
- [Enzyme]-cysteine + L-Cysteine => [Enzyme]-S-sulfanylcysteine. [Enzyme]-cysteine + L-Cysteine <=> [Enzyme]-S-sulfanylcysteine + L-Alanine (R07460, EC 2.8.1.7). Catalysed by cysteine desulfurase: Nfs1 (125761938).
